A KEGG organism pathway
Organism: Drosophila erecta (Eukaryotes > Animals > Insects > Diptera)
The steps and any description are KEGG's general ones. This genome's genes are matched to them by orthology.

[Interactions and regulation (reference wiring, genes placed by orthology)]
- aos inhibits Egfr.
- Egfr activates drk.
- 6545913 [RHO] acts indirectly on Egfr.
- Sos binds drk.
- Ras85D binds drk.
- Ras85D activates 6555595 [BRAF].
- 6555595 [BRAF] phosphorylates Dsor1.
- Dsor1 phosphorylates rl.
- rl phosphorylates pnt.
- rl inhibits aop and Cf2.
- pnt inhibits br.
- 6541100 [BRU] represses expression of 6540635 [GRK].
- 6540635 [GRK] changes state to 6540635 [GRK].
- 6540635 [GRK] activates Egfr.
- The complex of spir + capu activates fs(1)K10.
- fs(1)K10 acts indirectly on sqd.
- orb/6545478 [CPEB] induces expression of 6540635 [GRK].

[Genes]
- Egfr (6548211): epidermal growth factor receptor [K04361; EC 2.7.10.1]
- drk (6549549): protein enhancer of sevenless 2B [K04364]
- Sos (6542322): protein son of sevenless [K03099]
- Ras85D (6551803): ras-like protein 1 [K07827]
- 6555595: raf homolog serine/threonine-protein kinase Raf [K04365; EC 2.7.11.1]
- Dsor1 (6549818): dual specificity mitogen-activated protein kinase kinase dSOR1 isoform X1 [K04368; EC 2.7.12.2]
- rl (6543275): mitogen-activated protein kinase ERK-A isoform X1 [K04371; EC 2.7.11.24]
- aop (6541292): ets DNA-binding protein pokkuri [K03211]
- Cf2 (6543367): chorion transcription factor Cf2 isoform X2 [K02215]
- 6545913: protein rhomboid [K23461; EC 3.4.21.105]
- pnt (6554517): ETS-like protein pointed isoform X2 [K02678]
- br (6555769): broad-complex core protein isoform X1 [K02174]
- aos (6544516): protein giant-lens [K02104]
- N (6549760): neurogenic locus Notch protein [K02599]
- 6540635: protein gurken [K02447]
- 6555761: beta-1,4-mannosyltransferase egh [K02359; EC 2.4.1.-]
- 6550969: beta-1,3-galactosyltransferase brn [K02175; EC 2.4.1.62, 2.4.1.-]
- enc (6546386): protein encore isoform X2 [K02360]
- 6545478: translational regulator orb2 isoform X4 [K02602]
- orb (6554523): uncharacterized protein LOC6554523 isoform X2 [K02602]
- aub (6543348): protein aubergine [K02156]
- piwi (6542072): protein piwi [K02156]
- sqd (6553615): RNA-binding protein squid isoform X1 [K03102]
- 6541100: CUGBP Elav-like family member 2 isoform X2 [K02177]
- fs(1)K10 (6555504): DNA-binding protein K10 [K02524]
- capu (6542486): protein cappuccino isoform X3 [K02184]
- spir (6549041): protein spire isoform X2 [K02098]

Name of this pathway: Dorso-ventral axis formation - Drosophila erecta
KEGG pathway der04320
Class: Organismal Systems > Development and regeneration
